Prephenate biosynthesis in Monosiga brevicollis

Class: Metabolic intermediate biosynthesis. Proteins placed by automatic annotation (unreviewed entries).

Other members. Genes: MONBRDRAFT_10005 (A9V4X1)
